Pathway: Pinene, camphor and geraniol degradation - Metabacillus dongyingensis
KEGG pathway mdg00907
Organism: Metabacillus dongyingensis (Prokaryotes > Bacteria > Bacilli > Metabacillus)
Projected from a reference pathway through KEGG orthologs, so not all of it need apply to this organism.
Class: Metabolism > Metabolism of terpenoids and polyketides

Reactions
- 3-Hydroxy-3-(4-methylpent-3-en-1-yl)glutaryl-CoA => 7-Methyl-3-oxo-6-octenoyl-CoA. 3-Hydroxy-3-(4-methylpent-3-en-1-yl)glutaryl-CoA <=> 7-Methyl-3-oxo-6-octenoyl-CoA + Acetate (R08090, EC 4.1.3.4). Catalysed by hydroxymethylglutaryl-CoA lyase: K8L98_17005.
- 7-Methyl-3-oxo-6-octenoyl-CoA => 5-Methylhex-4-enoyl-CoA. 7-Methyl-3-oxo-6-octenoyl-CoA + CoA <=> 5-Methylhex-4-enoyl-CoA + Acetyl-CoA (R08091, EC 2.3.1.16). Catalysed by acetyl-CoA acyltransferase: K8L98_21705.
- 5-Methyl-3-oxo-4-hexenoyl-CoA => 3-Methylcrotonyl-CoA. 5-Methyl-3-oxo-4-hexenoyl-CoA + CoA <=> 3-Methylcrotonyl-CoA + Acetyl-CoA (R08095, EC 2.3.1.16). Catalysed by acetyl-CoA acyltransferase: K8L98_21705.
